altered reverse cholesterol transport pathway
Canis lupus familiaris, Rat Genome Database Pathway Ontology annotations

An impaired pathway of reverse cholesterol transport and efflux can pose a risk for the development of cardiovascular disease. This varies in severity and manifestation depending on which gene in the pathway is affected.

Identifier: PW:0000544
Parent terms: is a altered lipoprotein metabolic pathway; is a reverse cholesterol transport pathway; is a altered cholesterol transport pathway
Evidence codes: ISO sequence orthology

Genes annotated directly (1):
- ABCA1 (ATP binding cassette subfamily A member 1): ISO PMID:11086027
